Organism: Methanosphaera cuniculi. Proteins placed by automatic annotation (unreviewed entries).

Sub-pathway: AMP from IMP
Step 1 of 2: adenylosuccinate synthase (EC 6.3.4.4). Genes: purA (ASJ82_07325, A0A2A2HC38)
  IMP + L-aspartate + GTP = N(6)-(1,2-dicarboxyethyl)-AMP + GDP + phosphate + 2 H(+) [RHEA:15753]
Step 2 of 2: adenylosuccinate lyase (EC 4.3.2.2). Genes: ASJ82_06520 (A0A2A2HBW5)
  N(6)-(1,2-dicarboxyethyl)-AMP = fumarate + AMP [RHEA:16853]
  (2S)-2-[5-amino-1-(5-phospho-beta-D-ribosyl)imidazole-4-carboxamido]succinate = 5-amino-1-(5-phospho-beta-D-ribosyl)imidazole-4-carboxamide + fumarate [RHEA:23920]

Pathway: AMP biosynthesis via de novo pathway (purine metabolism) in Methanosphaera cuniculi.
